9755 (GEMsforTrophicLevels): Keratan sulfate degradation
Organism: Physeter macrocephalus
76 reactions and 14 genes.

1. HMR_7373, EC 3.2.1.51
   H2O + keratan sulfate I -> 6-deoxy-L-galactose + keratan sulfate I, degradation product 1  (extracellular)
   Genes: FUCA2 or FUCA1

2. HMR_7375, EC 3.2.1.51
   H2O + keratan sulfate I -> 6-deoxy-L-galactose + keratan sulfate I, degradation product 1  (lysosome)
   Genes: FUCA2 or FUCA1

3. HMR_7376, EC 3.5.1.26
   H2O + keratan sulfate I, degradation product 1 -> [protein]-L-asparagine + keratan sulfate I, degradation product 2  (lysosome)
   Genes: AGA

4. HMR_7377, EC 3.2.1.96
   H2O + keratan sulfate I, degradation product 2 -> keratan sulfate I, degradation product 3 + N-acetylglucosamine  (lysosome)
   Genes: ENGASE

5. HMR_7378, EC 3.1.6.4, 3.2.1.18, 3.2.1.23, 3.4.16.5
   H2O + keratan sulfate I, degradation product 3 -> keratan sulfate I, degradation product 4 + N-acetylneuraminate  (lysosome)
   Genes: (LOC114484069 or LOC102995899) and GLB1 and NEU1 and CTSA

6. HMR_7379, EC 3.1.6.4, 3.2.1.18, 3.2.1.23, 3.4.16.5
   H2O + keratan sulfate I, degradation product 4 -> H+ + keratan sulfate I, degradation product 5 + sulfate  (lysosome)
   Genes: (LOC114484069 or LOC102995899) and GLB1 and NEU1 and CTSA

7. HMR_7380, EC 3.1.6.4, 3.2.1.18, 3.2.1.23, 3.4.16.5
   2 H2O + keratan sulfate I, degradation product 5 -> 2 galactose + keratan sulfate I, degradation product 6  (lysosome)
   Genes: (LOC114484069 or LOC102995899) and GLB1 and NEU1 and CTSA

8. HMR_7381, EC 3.1.6.14
   H2O + keratan sulfate I, degradation product 6 -> H+ + keratan sulfate I, degradation product 7 + sulfate  (lysosome)
   Genes: GNS

9. HMR_7383, EC 3.2.1.52
   2 H2O + keratan sulfate I, degradation product 7 -> keratan sulfate I, degradation product 8 + 2 N-acetylglucosamine  (lysosome)
   Genes: HEXB or HEXA or HEXD

10. HMR_7384, EC 3.1.6.4, 3.2.1.18, 3.2.1.23, 3.4.16.5
   H2O + keratan sulfate I, degradation product 8 -> galactose + keratan sulfate I, degradation product 9  (lysosome)
   Genes: (LOC114484069 or LOC102995899) and GLB1 and NEU1 and CTSA

11. HMR_7385, EC 3.1.6.14
   H2O + keratan sulfate I, degradation product 9 -> H+ + keratan sulfate I, degradation product 10 + sulfate  (lysosome)
   Genes: GNS

12. HMR_7386, EC 3.2.1.52
   H2O + keratan sulfate I, degradation product 10 -> keratan sulfate I, degradation product 11 + N-acetylglucosamine  (lysosome)
   Genes: HEXB or HEXA or HEXD

13. HMR_7388, EC 3.1.6.4, 3.2.1.18, 3.2.1.23, 3.4.16.5
   H2O + keratan sulfate I, degradation product 11 -> galactose + keratan sulfate I, degradation product 12  (lysosome)
   Genes: (LOC114484069 or LOC102995899) and GLB1 and NEU1 and CTSA

14. HMR_7389, EC 3.1.6.14
   H2O + keratan sulfate I, degradation product 12 -> H+ + keratan sulfate I, degradation product 13 + sulfate  (lysosome)
   Genes: GNS

15. HMR_7390, EC 3.2.1.52
   H2O + keratan sulfate I, degradation product 13 -> keratan sulfate I, degradation product 14 + N-acetylglucosamine  (lysosome)
   Genes: HEXB or HEXA or HEXD

16. HMR_7392, EC 3.1.6.4, 3.2.1.18, 3.2.1.23, 3.4.16.5
   H2O + keratan sulfate I, degradation product 14 -> galactose + keratan sulfate I, degradation product 15  (lysosome)
   Genes: (LOC114484069 or LOC102995899) and GLB1 and NEU1 and CTSA

17. HMR_7393, EC 3.1.6.14
   H2O + keratan sulfate I, degradation product 15 -> H+ + keratan sulfate I, degradation product 16 + sulfate  (lysosome)
   Genes: GNS

18. HMR_7394, EC 3.2.1.52
   H2O + keratan sulfate I, degradation product 16 -> keratan sulfate I, degradation product 17 + N-acetylglucosamine  (lysosome)
   Genes: HEXB or HEXA or HEXD

19. HMR_7396, EC 3.1.6.4, 3.2.1.18, 3.2.1.23, 3.4.16.5
   H2O + keratan sulfate I, degradation product 17 -> galactose + keratan sulfate I, degradation product 18  (lysosome)
   Genes: (LOC114484069 or LOC102995899) and GLB1 and NEU1 and CTSA

20. HMR_7397, EC 3.1.6.14
   H2O + keratan sulfate I, degradation product 18 -> H+ + keratan sulfate I, degradation product 19 + sulfate  (lysosome)
   Genes: GNS

21. HMR_7399, EC 3.2.1.52
   H2O + keratan sulfate I, degradation product 19 -> keratan sulfate I, degradation product 20 + N-acetylglucosamine  (lysosome)
   Genes: HEXB or HEXA or HEXD

22. HMR_7400, EC 3.1.6.4, 3.2.1.18, 3.2.1.23, 3.4.16.5
   H2O + keratan sulfate I, degradation product 20 -> galactose + keratan sulfate I, degradation product 21  (lysosome)
   Genes: (LOC114484069 or LOC102995899) and GLB1 and NEU1 and CTSA

23. HMR_7401, EC 3.1.6.14
   H2O + keratan sulfate I, degradation product 21 -> H+ + keratan sulfate I, degradation product 22 + sulfate  (lysosome)
   Genes: GNS

24. HMR_7402, EC 3.2.1.52
   H2O + keratan sulfate I, degradation product 22 -> keratan sulfate I, degradation product 23 + N-acetylglucosamine  (lysosome)
   Genes: HEXB or HEXA or HEXD

25. HMR_7404, EC 3.1.6.4, 3.2.1.18, 3.2.1.23, 3.4.16.5
   H2O + keratan sulfate I, degradation product 23 -> galactose + keratan sulfate I, degradation product 24  (lysosome)
   Genes: (LOC114484069 or LOC102995899) and GLB1 and NEU1 and CTSA

26. HMR_7405, EC 3.1.6.14
   H2O + keratan sulfate I, degradation product 24 -> H+ + keratan sulfate I, degradation product 25 + sulfate  (lysosome)
   Genes: GNS

27. HMR_7406, EC 3.2.1.52
   H2O + keratan sulfate I, degradation product 25 -> keratan sulfate I, degradation product 26 + N-acetylglucosamine  (lysosome)
   Genes: HEXB or HEXA or HEXD

28. HMR_7408, EC 3.1.6.4, 3.2.1.18, 3.2.1.23, 3.4.16.5
   H2O + keratan sulfate I, degradation product 26 -> galactose + keratan sulfate I, degradation product 27  (lysosome)
   Genes: (LOC114484069 or LOC102995899) and GLB1 and NEU1 and CTSA

29. HMR_7409, EC 3.1.6.14
   H2O + keratan sulfate I, degradation product 27 -> H+ + keratan sulfate I, degradation product 28 + sulfate  (lysosome)
   Genes: GNS

30. HMR_7410, EC 3.2.1.52
   H2O + keratan sulfate I, degradation product 28 -> keratan sulfate I, degradation product 29 + N-acetylglucosamine  (lysosome)
   Genes: HEXB or HEXA or HEXD

31. HMR_7412, EC 3.1.6.4, 3.2.1.18, 3.2.1.23, 3.4.16.5
   H2O + keratan sulfate I, degradation product 29 -> galactose + keratan sulfate I, degradation product 30  (lysosome)
   Genes: (LOC114484069 or LOC102995899) and GLB1 and NEU1 and CTSA

32. HMR_7413, EC 3.1.6.14
   H2O + keratan sulfate I, degradation product 30 -> H+ + keratan sulfate I, degradation product 31 + sulfate  (lysosome)
   Genes: GNS

33. HMR_7414, EC 3.2.1.52
   H2O + keratan sulfate I, degradation product 31 -> keratan sulfate I, degradation product 32 + N-acetylglucosamine  (lysosome)
   Genes: HEXB or HEXA or HEXD

34. HMR_7416, EC 3.1.6.4, 3.2.1.18, 3.2.1.23, 3.4.16.5
   H2O + keratan sulfate I, degradation product 32 -> galactose + keratan sulfate I, degradation product 33  (lysosome)
   Genes: (LOC114484069 or LOC102995899) and GLB1 and NEU1 and CTSA

35. HMR_7417, EC 3.1.6.14
   H2O + keratan sulfate I, degradation product 33 -> H+ + keratan sulfate I, degradation product 34 + sulfate  (lysosome)
   Genes: GNS

36. HMR_7419, EC 3.2.1.52
   H2O + keratan sulfate I, degradation product 34 -> keratan sulfate I, degradation product 35 + N-acetylglucosamine  (lysosome)
   Genes: HEXB or HEXA or HEXD

37. HMR_7420, EC 3.1.6.4, 3.2.1.18, 3.2.1.23, 3.4.16.5
   H2O + keratan sulfate I, degradation product 35 -> galactose + keratan sulfate I, degradation product 36  (lysosome)
   Genes: (LOC114484069 or LOC102995899) and GLB1 and NEU1 and CTSA

38. HMR_7421, EC 3.1.6.14
   H2O + keratan sulfate I, degradation product 36 -> H+ + keratan sulfate I, degradation product 37 + sulfate  (lysosome)
   Genes: GNS

39. HMR_7422, EC 3.2.1.52
   H2O + keratan sulfate I, degradation product 37 -> keratan sulfate I, degradation product 38 + N-acetylglucosamine  (lysosome)
   Genes: HEXB or HEXA or HEXD

40. HMR_7424, EC 3.1.6.4, 3.2.1.18, 3.2.1.23, 3.4.16.5
   H2O + keratan sulfate I, degradation product 38 -> galactose + keratan sulfate I, degradation product 39  (lysosome)
   Genes: (LOC114484069 or LOC102995899) and GLB1 and NEU1 and CTSA

41. HMR_7425, EC 3.2.1.52
   H2O + keratan sulfate I, degradation product 39 -> keratan sulfate I, degradation product 40 + N-acetylglucosamine  (lysosome)
   Genes: HEXB or HEXA or HEXD

42. HMR_7426, EC 3.1.6.4, 3.2.1.18, 3.2.1.23, 3.4.16.5
   H2O + keratan sulfate I, degradation product 40 -> galactose + keratan sulfate I, degradation product 41  (lysosome)
   Genes: (LOC114484069 or LOC102995899) and GLB1 and NEU1 and CTSA

43. HMR_7427, EC 3.2.1.52
   H2O + keratan sulfate I, degradation product 41 -> (alpha-D-mannosyl)2-beta-D-mannosyl-N-acetylglucosamine + N-acetylglucosamine  (lysosome)
   Genes: HEXB or HEXA or HEXD

44. HMR_7423, EC 3.2.1.52
   2 H2O + keratan sulfate I, degradation product 36 -> H+ + keratan sulfate I, degradation product 38 + N-acetylglucosamine + sulfate  (lysosome)
   Genes: HEXB or HEXA or HEXD

45. HMR_7418, EC 3.2.1.52
   2 H2O + keratan sulfate I, degradation product 33 -> H+ + keratan sulfate I, degradation product 35 + N-acetylglucosamine + sulfate  (lysosome)
   Genes: HEXB or HEXA or HEXD

46. HMR_7415, EC 3.2.1.52
   2 H2O + keratan sulfate I, degradation product 30 -> H+ + keratan sulfate I, degradation product 32 + N-acetylglucosamine + sulfate  (lysosome)
   Genes: HEXB or HEXA or HEXD

47. HMR_7411, EC 3.2.1.52
   2 H2O + keratan sulfate I, degradation product 27 -> H+ + keratan sulfate I, degradation product 29 + N-acetylglucosamine + sulfate  (lysosome)
   Genes: HEXB or HEXA or HEXD

48. HMR_7407, EC 3.2.1.52
   2 H2O + keratan sulfate I, degradation product 24 -> H+ + keratan sulfate I, degradation product 26 + N-acetylglucosamine + sulfate  (lysosome)
   Genes: HEXB or HEXA or HEXD

49. HMR_7403, EC 3.2.1.52
   2 H2O + keratan sulfate I, degradation product 21 -> H+ + keratan sulfate I, degradation product 23 + N-acetylglucosamine + sulfate  (lysosome)
   Genes: HEXB or HEXA or HEXD

50. HMR_7398, EC 3.2.1.52
   2 H2O + keratan sulfate I, degradation product 18 -> H+ + keratan sulfate I, degradation product 20 + N-acetylglucosamine + sulfate  (lysosome)
   Genes: HEXB or HEXA or HEXD

51. HMR_7395, EC 3.2.1.52
   2 H2O + keratan sulfate I, degradation product 15 -> H+ + keratan sulfate I, degradation product 17 + N-acetylglucosamine + sulfate  (lysosome)
   Genes: HEXB or HEXA or HEXD

52. HMR_7391, EC 3.2.1.52
   2 H2O + keratan sulfate I, degradation product 12 -> H+ + keratan sulfate I, degradation product 14 + N-acetylglucosamine + sulfate  (lysosome)
   Genes: HEXB or HEXA or HEXD

53. HMR_7387, EC 3.2.1.52
   2 H2O + keratan sulfate I, degradation product 9 -> H+ + keratan sulfate I, degradation product 11 + N-acetylglucosamine + sulfate  (lysosome)
   Genes: HEXB or HEXA or HEXD

54. HMR_7382, EC 3.2.1.52
   3 H2O + keratan sulfate I, degradation product 6 -> H+ + keratan sulfate I, degradation product 8 + 2 N-acetylglucosamine + sulfate  (lysosome)
   Genes: HEXB or HEXA or HEXD

55. HMR_7455, EC 3.1.6.4, 3.2.1.18, 3.2.1.23, 3.4.16.5
   H2O + keratan sulfate II (core 2-linked) -> keratan sulfate II (core 2-linked), degradation product 1 + N-acetylneuraminate  (lysosome)
   Genes: (LOC114484069 or LOC102995899) and GLB1 and NEU1 and CTSA

56. HMR_7456, EC 3.1.6.4, 3.2.1.18, 3.2.1.23, 3.4.16.5
   H2O + keratan sulfate II (core 2-linked), degradation product 1 -> H+ + keratan sulfate II (core 2-linked), degradation product 2 + sulfate  (lysosome)
   Genes: (LOC114484069 or LOC102995899) and GLB1 and NEU1 and CTSA

57. HMR_7457, EC 3.1.6.4, 3.2.1.18, 3.2.1.23, 3.4.16.5
   2 H2O + keratan sulfate II (core 2-linked), degradation product 2 -> 2 galactose + keratan sulfate II (core 2-linked), degradation product 3  (lysosome)
   Genes: (LOC114484069 or LOC102995899) and GLB1 and NEU1 and CTSA

58. HMR_7458, EC 3.1.6.14
   H2O + keratan sulfate II (core 2-linked), degradation product 3 -> H+ + keratan sulfate II (core 2-linked), degradation product 4 + sulfate  (lysosome)
   Genes: GNS

59. HMR_7460, EC 3.2.1.52
   H2O + keratan sulfate II (core 2-linked), degradation product 4 -> keratan sulfate II (core 2-linked), degradation product 5 + N-acetylglucosamine  (lysosome)
   Genes: HEXB or HEXA or HEXD

60. HMR_7461, EC 3.1.6.4, 3.2.1.18, 3.2.1.23, 3.4.16.5
   H2O + keratan sulfate II (core 2-linked), degradation product 5 -> galactose + keratan sulfate II (core 2-linked), degradation product 6  (lysosome)
   Genes: (LOC114484069 or LOC102995899) and GLB1 and NEU1 and CTSA

61. HMR_7462, EC 3.2.1.52
   2 H2O + keratan sulfate II (core 2-linked), degradation product 6 -> H+ + keratan sulfate II (core 2-linked), degradation product 8 + N-acetylglucosamine + sulfate  (lysosome)
   Genes: HEXB or HEXA or HEXD

62. HMR_7465, EC 3.1.6.4, 3.2.1.18, 3.2.1.23, 3.4.16.5
   H2O + keratan sulfate II (core 2-linked), degradation product 8 -> galactose + keratan sulfate II (core 2-linked), degradation product 9  (lysosome)
   Genes: (LOC114484069 or LOC102995899) and GLB1 and NEU1 and CTSA

63. HMR_7466, EC 3.2.1.52
   H2O + keratan sulfate II (core 2-linked), degradation product 9 -> F1alpha + N-acetylglucosamine  (lysosome)
   Genes: HEXB or HEXA or HEXD

64. HMR_7467, EC 3.1.6.4, 3.2.1.18, 3.2.1.23, 3.4.16.5
   F1alpha + H2O -> core 6 + galactose  (lysosome)
   Genes: (LOC114484069 or LOC102995899) and GLB1 and NEU1 and CTSA

65. HMR_7468
   core 6 + H2O -> N-acetylglucosamine + Tn-antigen  (lysosome)

66. Alpha-N-Acetylgalactosaminidase, EC 3.2.1.49
   H+ + Tn-antigen + UDP -> [protein]-L-serine + UDP-N-acetyl-D-galactosamine  (lysosome)
   Genes: NAGA

67. N-Acetylgalactosaminidase, Alpha-, EC 3.2.1.49
   H+ + Tn-antigen + UDP -> UDP-N-acetyl-D-galactosamine + Protein-Linked Serine Or Threonine Residue (O-Glycosylation Site)  (lysosome)
   Genes: NAGA
   Evidence: PMID 2174888, 2551294

68. HMR_7463, EC 3.1.6.14
   H2O + keratan sulfate II (core 2-linked), degradation product 6 -> H+ + keratan sulfate II (core 2-linked), degradation product 7 + sulfate  (lysosome)
   Genes: GNS

69. HMR_7464, EC 3.2.1.52
   H2O + keratan sulfate II (core 2-linked), degradation product 7 -> keratan sulfate II (core 2-linked), degradation product 8 + N-acetylglucosamine  (lysosome)
   Genes: HEXB or HEXA or HEXD

70. HMR_7459, EC 3.2.1.52
   2 H2O + keratan sulfate II (core 2-linked), degradation product 3 -> H+ + keratan sulfate II (core 2-linked), degradation product 5 + N-acetylglucosamine + sulfate  (lysosome)
   Genes: HEXB or HEXA or HEXD

71. HMR_7484, EC 3.1.6.4, 3.2.1.18, 3.2.1.23, 3.4.16.5
   H2O + keratan sulfate II (core 4-linked) -> keratan sulfate II (core 4-linked), degradation product 1 + N-acetylneuraminate  (lysosome)
   Genes: (LOC114484069 or LOC102995899) and GLB1 and NEU1 and CTSA

72. HMR_7485, EC 3.1.6.4, 3.2.1.18, 3.2.1.23, 3.4.16.5
   H2O + keratan sulfate II (core 4-linked), degradation product 1 -> H+ + keratan sulfate II (core 4-linked), degradation product 2 + sulfate  (lysosome)
   Genes: (LOC114484069 or LOC102995899) and GLB1 and NEU1 and CTSA

73. HMR_7486, EC 3.1.6.4, 3.2.1.18, 3.2.1.23, 3.4.16.5
   2 H2O + keratan sulfate II (core 4-linked), degradation product 2 -> 2 galactose + keratan sulfate II (core 4-linked), degradation product 3  (lysosome)
   Genes: (LOC114484069 or LOC102995899) and GLB1 and NEU1 and CTSA

74. HMR_7487, EC 3.1.6.14
   H2O + keratan sulfate II (core 4-linked), degradation product 3 -> H+ + keratan sulfate II (core 4-linked), degradation product 4 + sulfate  (lysosome)
   Genes: GNS

75. HMR_7489, EC 3.2.1.52
   2 H2O + keratan sulfate II (core 4-linked), degradation product 4 -> keratan sulfate II (core 2-linked), degradation product 5 + 2 N-acetylglucosamine  (lysosome)
   Genes: HEXB or HEXA or HEXD

76. HMR_7488, EC 3.2.1.52
   3 H2O + keratan sulfate II (core 4-linked), degradation product 3 -> H+ + keratan sulfate II (core 2-linked), degradation product 5 + 2 N-acetylglucosamine + sulfate  (lysosome)
   Genes: HEXB or HEXA or HEXD